Organism: Ramlibacter henchirensis. Proteins placed by automatic annotation (unreviewed entries).

Sub-pathway: L-leucine from 3-methyl-2-oxobutanoate
Step 1 of 4: 2-isopropylmalate synthase (EC 2.3.3.13). Genes: leuA (EZ313_22260, A0A4Z0BKX9), leuA (EZ313_22255, A0A4Z0BMV6)
  3-methyl-2-oxobutanoate + acetyl-CoA + H2O = (2S)-2-isopropylmalate + CoA + H(+) [RHEA:21524]
Step 2 of 4: 3-isopropylmalate dehydratase (EC 4.2.1.33). Genes: leuC (EZ313_14245, A0A4Z0BT24), leuD (EZ313_14250, A0A4Z0BVB3), leuD (EZ313_16840, A0A4Z0BVK0)
  (2R,3S)-3-isopropylmalate = (2S)-2-isopropylmalate [RHEA:32287]
Step 3 of 4: 3-isopropylmalate dehydrogenase (EC 1.1.1.85). Genes: leuB (EZ313_14255, A0A4Z0BWL1)
  (2R,3S)-3-isopropylmalate + NAD(+) = 4-methyl-2-oxopentanoate + CO2 + NADH [RHEA:32271]
Step 4 of 4: branched-chain-amino-acid transaminase (EC 2.6.1.42). Genes: ilvE (EZ313_08700, A0A4Z0C4W7)
  L-leucine + 2-oxoglutarate = 4-methyl-2-oxopentanoate + L-glutamate [RHEA:18321]
  L-valine + 2-oxoglutarate = 3-methyl-2-oxobutanoate + L-glutamate [RHEA:24813]
  L-isoleucine + 2-oxoglutarate = (S)-3-methyl-2-oxopentanoate + L-glutamate [RHEA:24801]

Pathway: L-leucine biosynthesis (amino-acid biosynthesis) in Ramlibacter henchirensis.
